Trichothecene biosynthesis in Colletotrichum simmondsii

Class: Sesquiterpene biosynthesis. Proteins placed by automatic annotation (unreviewed entries).

Member: trichodiene synthase (EC 4.2.3.6). Genes: CSIM01_07812 (A0A135TV18)
  (2E,6E)-farnesyl diphosphate = trichodiene + diphosphate [RHEA:12052]
